# Glycine, serine and threonine metabolism - Acidobacterium capsulatum
KEGG pathway aca00260
Organism: Acidobacterium capsulatum (Prokaryotes > Bacteria > Acidobacteriota > Acidobacterium)
Projected from a reference pathway through KEGG orthologs, so not all of it need apply to this organism.
Class: Metabolism > Amino acid metabolism

Threonine biosynthesis, aspartate => homoserine => threonine (module M00018, complete in this genome):
1) L-Aspartate => 4-Phospho-L-aspartate. ATP + L-Aspartate <=> ADP + 4-Phospho-L-aspartate (R00480, EC 2.7.2.4). Catalysed by aspartate kinase: ACP_1464.
2) 4-Phospho-L-aspartate => L-Aspartate 4-semialdehyde. L-Aspartate 4-semialdehyde + Orthophosphate + NADP+ <=> 4-Phospho-L-aspartate + NADPH + H+ (R02291, EC 1.2.1.11). Catalysed by aspartate-semialdehyde dehydrogenase: ACP_1016, asd (ACP_1463).
3) L-Aspartate 4-semialdehyde <=> L-Homoserine. L-Homoserine + NAD+ <=> L-Aspartate 4-semialdehyde + NADH + H+ (R01773, EC 1.1.1.3). Catalysed by homoserine dehydrogenase: ACP_0317. Alternatively: L-Homoserine + NADP+ <=> L-Aspartate 4-semialdehyde + NADPH + H+ (R01775, EC 1.1.1.3). Catalysed by homoserine dehydrogenase: ACP_0317.
4) L-Homoserine => O-Phospho-L-homoserine. ATP + L-Homoserine <=> ADP + O-Phospho-L-homoserine (R01771, EC 2.7.1.39). Catalysed by homoserine kinase: thrB (ACP_0229).
5) O-Phospho-L-homoserine => L-Threonine. O-Phospho-L-homoserine + H2O <=> L-Threonine + Orthophosphate (R01466, EC 4.2.3.1). Catalysed by threonine synthase: thrC1 (ACP_0228), thrC2 (ACP_3389), ACP_3416.

Glycine cleavage system (module M00621, complete in this genome):
1) Glycine + Lipoylprotein <=> [Protein]-S8-aminomethyldihydrolipoyllysine + CO2 (R03425, EC 1.4.4.2). Catalysed by glycine cleavage system P protein (glycine dehydrogenase) subunit 1: ACP_2098; glycine cleavage system P protein (glycine dehydrogenase) subunit 2: ACP_2099.
2) [Protein]-S8-aminomethyldihydrolipoyllysine + Tetrahydrofolate <=> Dihydrolipoylprotein + 5,10-Methylenetetrahydrofolate + Ammonia (R04125, EC 2.1.2.10). Catalysed by glycine cleavage system T protein (aminomethyltransferase): gcvT (ACP_2096).
3) Dihydrolipoylprotein => Lipoylprotein. Dihydrolipoylprotein + NAD+ <=> Lipoylprotein + NADH + H+ (R03815, EC 1.8.1.4). Catalysed by dihydrolipoyl dehydrogenase: lpdA (ACP_2857).
4) From the substrate of step 2: Glycine + Tetrahydrofolate => Ammonia + 5,10-Methylenetetrahydrofolate. Glycine + Tetrahydrofolate + NAD+ <=> 5,10-Methylenetetrahydrofolate + Ammonia + CO2 + NADH + H+ (R01221, EC 1.4.1.27). Catalysed by glycine cleavage system P protein (glycine dehydrogenase) subunit 1: ACP_2098; glycine cleavage system P protein (glycine dehydrogenase) subunit 2: ACP_2099; dihydrolipoyl dehydrogenase: lpdA; glycine cleavage system T protein (aminomethyltransferase): gcvT; glycine cleavage system H protein: gcvH (ACP_2097).

Serine biosynthesis, glycerate-3P => serine (module M00020, partly present):
1) 3-Phospho-D-glycerate <=> 3-Phosphonooxypyruvate. 3-Phospho-D-glycerate + NAD+ <=> 3-Phosphonooxypyruvate + NADH + H+ (R01513, EC 1.1.1.95). Catalysed by D-3-phosphoglycerate dehydrogenase / 2-oxoglutarate reductase: serA (ACP_2392).
2) 3-Phosphonooxypyruvate <=> O-Phospho-L-serine. Reaction R04173. No gene is listed for this step.
3) O-Phospho-L-serine => L-Serine. O-Phospho-L-serine + H2O <=> L-Serine + Orthophosphate (R00582, EC 3.1.3.3). Catalysed by phosphoserine phosphatase: serB (ACP_3085).

Further reactions:
* Glycine <=> L-Serine. 5,10-Methylenetetrahydrofolate + Glycine + H2O <=> Tetrahydrofolate + L-Serine (R00945, EC 2.1.2.1). Catalysed by glycine hydroxymethyltransferase: glyA (ACP_2846).
* L-Serine => Pyruvate. L-Serine <=> Pyruvate + Ammonia (R00220, EC 4.3.1.17, 4.3.1.19). Catalysed by L-serine dehydratase: sdaA (ACP_2311); threonine dehydratase: ilvA (ACP_1401).
* L-Threonine <=> Glycine. L-Threonine <=> Glycine + Acetaldehyde (R00751, EC 4.1.2.48). Catalysed by threonine aldolase: ltaE (ACP_0847).
* Glycine <=> L-2-Amino-3-oxobutanoic acid. Acetyl-CoA + Glycine <=> CoA + L-2-Amino-3-oxobutanoic acid (R00371, EC 2.3.1.29). Catalysed by glycine C-acetyltransferase: bioF (ACP_1916).
* Glycine <=> L-Allothreonine. L-Allothreonine <=> Glycine + Acetaldehyde (R06171, EC 4.1.2.48). Catalysed by threonine aldolase: ltaE.
* L-Allothreonine => L-2-Amino-3-oxobutanoic acid. L-Allothreonine + NADP+ <=> L-2-Amino-3-oxobutanoic acid + NADPH + H+ (R10851, EC 1.1.1.381). Catalysed by 3-hydroxy acid dehydrogenase / malonic semialdehyde reductase: ACP_1478.
* L-Threonine => 2-Oxobutanoate. L-Threonine <=> 2-Oxobutanoate + Ammonia (R00996, EC 4.3.1.19). Catalysed by threonine dehydratase: ilvA.
* L-Threonine => L-2-Amino-3-oxobutanoic acid. L-Threonine + NAD+ <=> L-2-Amino-3-oxobutanoic acid + NADH + H+ (R01465, EC 1.1.1.103). Catalysed by threonine 3-dehydrogenase: tdh (ACP_2796).
* L-Serine => Phosphatidylserine. CDP-diacylglycerol + L-Serine <=> CMP + Phosphatidylserine (R01800, EC 2.7.8.8). Catalysed by CDP-diacylglycerol---serine O-phosphatidyltransferase: pssA (ACP_1017).
* L-Serine => L-Tryptophan. L-Serine + Indoleglycerol phosphate <=> L-Tryptophan + D-Glyceraldehyde 3-phosphate + H2O (R02722, EC 4.2.1.20). Catalysed by tryptophan synthase alpha chain: trpA (ACP_1769); tryptophan synthase beta chain: trpB (ACP_1770).
* D-Glycerate => 2-Phospho-D-glycerate. D-Glycerate + ATP <=> 2-Phospho-D-glycerate + ADP (R08572, EC 2.7.1.165). Catalysed by glycerate 2-kinase: ACP_0262.
* 2-Phospho-D-glycerate <=> 3-Phospho-D-glycerate (R01518, EC 5.4.2.12). Catalysed by 2,3-bisphosphoglycerate-independent phosphoglycerate mutase: gpmI (ACP_0302).

Modules complete in this genome:
* Threonine biosynthesis, aspartate => homoserine => threonine (M00018)
* Glycine cleavage system (M00621)
